Organism: Lentzea albida. Proteins placed by automatic annotation (unreviewed entries).

Sub-pathway: cob(II)yrinate a,c-diamide from precorrin-2 (aerobic route)
Step 9 of 10: hydrogenobyrinic acid a,c-diamide synthase (glutamine-hydrolyzing) (EC 6.3.5.9). Genes: cobB (SAMN04488000_106297, A0A1H9LVH2)
  hydrogenobyrinate + 2 L-glutamine + 2 ATP + 2 H2O = hydrogenobyrinate a,c-diamide + 2 L-glutamate + 2 ADP + 2 phosphate + 2 H(+) [RHEA:12544]

Sub-pathway: adenosylcobalamin from cob(II)yrinate a,c-diamide
Step 2 of 7: corrinoid adenosyltransferase (EC 2.5.1.17). Genes: SAMN04488000_11368 (A0A1H9T119)
  2 cob(II)yrinate a,c diamide + reduced [electron-transfer flavoprotein] + 2 ATP = 2 adenosylcob(III)yrinate a,c-diamide + 2 triphosphate + oxidized [electron-transfer flavoprotein] + 3 H(+) [RHEA:11528]
  2 cob(II)alamin + reduced [electron-transfer flavoprotein] + 2 ATP = 2 adenosylcob(III)alamin + 2 triphosphate + oxidized [electron-transfer flavoprotein] + 3 H(+) [RHEA:28671]
Step 5 of 7: adenosylcobinamide-phosphate guanylyltransferase (EC 2.7.7.62); adenosylcobinamide kinase (EC 2.7.1.156). Genes: SAMN04488000_116259 (A0A1H9V0C5)
  adenosylcob(III)inamide phosphate + GTP + H(+) = adenosylcob(III)inamide-GDP + diphosphate [RHEA:22712]
  adenosylcob(III)inamide + GTP = adenosylcob(III)inamide phosphate + GDP + H(+) [RHEA:15765]
  adenosylcob(III)inamide + ATP = adenosylcob(III)inamide phosphate + ADP + H(+) [RHEA:15769]
Step 7 of 7: adenosylcobinamide-GDP ribazoletransferase (EC 2.7.8.26). Genes: cobS (SAMN04488000_116257, A0A1H9UZH1)
  alpha-ribazole + adenosylcob(III)inamide-GDP = adenosylcob(III)alamin + GMP + H(+) [RHEA:16049]
  alpha-ribazole 5'-phosphate + adenosylcob(III)inamide-GDP = adenosylcob(III)alamin 5'-phosphate + GMP + H(+) [RHEA:23560]

Not placed at a step:
Other members. Genes: cobD (SAMN04488000_1011041, A0A1H9CRH4), SAMN04488000_103329 (A0A1H9GYY4), SAMN04488000_103330 (A0A1H9GZ68), SAMN04488000_103333 (A0A1H9GZ69), SAMN04488000_103332 (A0A1H9GZ79), SAMN04488000_103331 (A0A1H9GZA0), SAMN04488000_106296 (A0A1H9LW14), cobQ (SAMN04488000_106335, A0A1H9LYQ4)

Pathway: adenosylcobalamin biosynthesis (cofactor biosynthesis) in Lentzea albida.
